Inositol phosphate metabolism in Lachnospiraceae nov ERR1022429
Subsystem of AGORA2 Lachnospiraceae nov ERR1022429, a genome-scale metabolic model of Lachnospiraceae nov ERR1022429, version 2.01. It holds 3 reactions and 7 genes.
Reactions are grouped by the subsystem they have in other AGORA2 strains.

- 5-Deoxy glucuronic acid <=> 2-deoxy-5-keto-D-gluconic acid in the cytoplasm. 5-deoxy-glucuronate isomerase (EC 5.3.1.-) (EC 5.3.1.30), encoded by ERR1022429.contigs.RAST.CDS.1365.
- ATP + 2-deoxy-5-keto-D-gluconic acid => ADP + 6-phosphonato-5-dehydro-2-deoxy-D-gluconate(3-) + H+ in the cytoplasm. 2-Deoxy-5-Keto-D-gluconate kinase (EC 2.7.1.92), encoded by ERR1022429.contigs.RAST.CDS.1365 and (ERR1022429.contigs.RAST.CDS.255 or ERR1022429.contigs.RAST.CDS.352 or ERR1022429.contigs.RAST.CDS.939).
- myo-inositol + NAD+ => 2-Inosose + H+ + NADH in the cytoplasm. inositol 2 dehydrogenase (EC 1.1.1.18), encoded by ERR1022429.contigs.RAST.CDS.2346 or ERR1022429.contigs.RAST.CDS.3722 or ERR1022429.contigs.RAST.CDS.273.